Purine nucleoside salvage in Chroicocephalus maculipennis

Class: Purine metabolism. Proteins placed by automatic annotation (unreviewed entries).

Member: purine-nucleoside phosphorylase (EC 2.4.2.1). Genes: Pnp_0 (CHRMAC_R09516, A0A7K5NHN4)
  guanosine + phosphate = alpha-D-ribose 1-phosphate + guanine [RHEA:13233]
  inosine + phosphate = alpha-D-ribose 1-phosphate + hypoxanthine [RHEA:27646]
  2'-deoxyinosine + phosphate = 2-deoxy-alpha-D-ribose 1-phosphate + hypoxanthine [RHEA:27750]
  2'-deoxyguanosine + phosphate = 2-deoxy-alpha-D-ribose 1-phosphate + guanine [RHEA:27738]
